Lipoic acid metabolism - Stenella coeruleoalba (striped dolphin)
KEGG pathway scoo00785
Organism: Stenella coeruleoalba (striped dolphin)
The steps and any description are KEGG's general ones. This genome's genes are matched to them by orthology.
Only part of this genome's gene assignments is listed here.
Class: Metabolism > Metabolism of cofactors and vitamins

Glycine cleavage system (module M00621, partly present):
1) Glycine + Lipoylprotein => [Protein]-S8-aminomethyldihydrolipoyllysine + CO2. Reaction R03425.
2) [Protein]-S8-aminomethyldihydrolipoyllysine + Tetrahydrofolate <=> Dihydrolipoylprotein + 5,10-Methylenetetrahydrofolate + Ammonia (R04125, EC 2.1.2.10). Catalysed by glycine cleavage system T protein (aminomethyltransferase): AMT (307192327).
3) Dihydrolipoylprotein <=> Lipoylprotein. Dihydrolipoylprotein + NAD+ <=> Lipoylprotein + NADH + H+ (R03815, EC 1.8.1.4). Catalysed by dihydrolipoyl dehydrogenase: ACYUVP_013346 (307188073), DLD (307191888).
4) From the substrate of step 2: Glycine + Tetrahydrofolate => Ammonia + 5,10-Methylenetetrahydrofolate. Glycine + Tetrahydrofolate + NAD+ <=> 5,10-Methylenetetrahydrofolate + Ammonia + CO2 + NADH + H+ (R01221, EC 1.4.1.27). Catalysed by dihydrolipoyl dehydrogenase: ACYUVP_013346, DLD; glycine cleavage system T protein (aminomethyltransferase): AMT.

Further reactions:
Pyruvate + Thiamin diphosphate => 2-(alpha-Hydroxyethyl)thiamine diphosphate. Pyruvate + Thiamin diphosphate <=> 2-(alpha-Hydroxyethyl)thiamine diphosphate + CO2 (R00014, EC 1.2.4.1). Catalysed by pyruvate dehydrogenase E1 component subunit beta: PDHB (307193428).
2-(alpha-Hydroxyethyl)thiamine diphosphate + Enzyme N6-(lipoyl)lysine <=> [Dihydrolipoyllysine-residue acetyltransferase] S-acetyldihydrolipoyllysine + Thiamin diphosphate (R03270, EC 1.2.4.1). Catalysed by pyruvate dehydrogenase E1 component subunit beta: PDHB.
Enzyme N6-(dihydrolipoyl)lysine <=> Enzyme N6-(lipoyl)lysine. Enzyme N6-(dihydrolipoyl)lysine + NAD+ <=> Enzyme N6-(lipoyl)lysine + NADH + H+ (R07618, EC 1.8.1.4). Catalysed by dihydrolipoyl dehydrogenase: ACYUVP_013346, DLD.
2-Oxoglutarate + Thiamin diphosphate => 3-Carboxy-1-hydroxypropyl-ThPP. 2-Oxoglutarate + Thiamin diphosphate <=> 3-Carboxy-1-hydroxypropyl-ThPP + CO2 (R00621, EC 1.2.4.2). Catalysed by 2-oxoglutarate dehydrogenase E1 component: OGDHL (307175376), OGDH (307191357).
3-Carboxy-1-hydroxypropyl-ThPP + Enzyme N6-(lipoyl)lysine <=> [Dihydrolipoyllysine-residue succinyltransferase] S-succinyldihydrolipoyllysine + Thiamin diphosphate (R03316, EC 1.2.4.2). Catalysed by 2-oxoglutarate dehydrogenase E1 component: OGDHL, OGDH.
Links Thiamin diphosphate + 3-Methyl-2-oxobutanoic acid and 2-Methyl-1-hydroxypropyl-ThPP. 3-Methyl-2-oxobutanoic acid + Thiamin diphosphate <=> 2-Methyl-1-hydroxypropyl-ThPP + CO2 (R07599, EC 1.2.4.4). Catalysed by 2-oxoisovalerate dehydrogenase E1 component subunit alpha: BCKDHA (307178888).
Links 2-Methyl-1-hydroxypropyl-ThPP + Enzyme N6-(lipoyl)lysine and Thiamin diphosphate + [Dihydrolipoyllysine-residue (2-methylpropanoyl)transferase] S-(2-methylpropanoyl)dihydrolipoyllysine. 2-Methyl-1-hydroxypropyl-ThPP + Enzyme N6-(lipoyl)lysine <=> [Dihydrolipoyllysine-residue (2-methylpropanoyl)transferase] S-(2-methylpropanoyl)dihydrolipoyllysine + Thiamin diphosphate (R07600, EC 1.2.4.4). Catalysed by 2-oxoisovalerate dehydrogenase E1 component subunit alpha: BCKDHA.
Links Thiamin diphosphate + 4-Methyl-2-oxopentanoate and 3-Methyl-1-hydroxybutyl-ThPP. 4-Methyl-2-oxopentanoate + Thiamin diphosphate <=> 3-Methyl-1-hydroxybutyl-ThPP + CO2 (R07601, EC 1.2.4.4). Catalysed by 2-oxoisovalerate dehydrogenase E1 component subunit alpha: BCKDHA.
Links 3-Methyl-1-hydroxybutyl-ThPP + Enzyme N6-(lipoyl)lysine and Thiamin diphosphate + [Dihydrolipoyllysine-residue (2-methylpropanoyl)transferase] S-(3-methylbutanoyl)dihydrolipoyllysine. 3-Methyl-1-hydroxybutyl-ThPP + Enzyme N6-(lipoyl)lysine <=> [Dihydrolipoyllysine-residue (2-methylpropanoyl)transferase] S-(3-methylbutanoyl)dihydrolipoyllysine + Thiamin diphosphate (R07602, EC 1.2.4.4). Catalysed by 2-oxoisovalerate dehydrogenase E1 component subunit alpha: BCKDHA.
Links Thiamin diphosphate + (S)-3-Methyl-2-oxopentanoic acid and 2-Methyl-1-hydroxybutyl-ThPP. (S)-3-Methyl-2-oxopentanoic acid + Thiamin diphosphate <=> 2-Methyl-1-hydroxybutyl-ThPP + CO2 (R07603, EC 1.2.4.4). Catalysed by 2-oxoisovalerate dehydrogenase E1 component subunit alpha: BCKDHA.
Links 2-Methyl-1-hydroxybutyl-ThPP + Enzyme N6-(lipoyl)lysine and Thiamin diphosphate + [Dihydrolipoyllysine-residue (2-methylpropanoyl)transferase] S-(2-methylbutanoyl)dihydrolipoyllysine. 2-Methyl-1-hydroxybutyl-ThPP + Enzyme N6-(lipoyl)lysine <=> [Dihydrolipoyllysine-residue (2-methylpropanoyl)transferase] S-(2-methylbutanoyl)dihydrolipoyllysine + Thiamin diphosphate (R07604, EC 1.2.4.4). Catalysed by 2-oxoisovalerate dehydrogenase E1 component subunit alpha: BCKDHA.
[Dihydrolipoyllysine-residue succinyltransferase] S-glutaryldihydrolipoyllysine => Enzyme N6-(dihydrolipoyl)lysine + Glutaryl-CoA. Glutaryl-CoA + Enzyme N6-(dihydrolipoyl)lysine <=> CoA + [Dihydrolipoyllysine-residue succinyltransferase] S-glutaryldihydrolipoyllysine (R02571, EC 2.3.1.61). Catalysed by 2-oxoglutarate dehydrogenase E2 component (dihydrolipoamide succinyltransferase): DLST (307182606).
[Dihydrolipoyllysine-residue succinyltransferase] S-succinyldihydrolipoyllysine => Succinyl-CoA + Enzyme N6-(dihydrolipoyl)lysine. Succinyl-CoA + Enzyme N6-(dihydrolipoyl)lysine <=> CoA + [Dihydrolipoyllysine-residue succinyltransferase] S-succinyldihydrolipoyllysine (R02570, EC 2.3.1.61). Catalysed by 2-oxoglutarate dehydrogenase E2 component (dihydrolipoamide succinyltransferase): DLST.
(R)-Lipoate => Lipoyl-AMP. ATP + (R)-Lipoate <=> Diphosphate + Lipoyl-AMP (R07770, EC 6.3.1.20). Catalysed by medium-chain acyl-CoA ligase / lipoate-activating enzyme: ACYUVP_024086 (307198813), ACYUVP_024103 (307198830).
